A KEGG organism pathway
Organism: Streptococcus lingualis (Prokaryotes > Bacteria > Bacilli > Streptococcus)
Genes are placed on KEGG's reference pathway by orthology. The organism may not use every step.
Only part of this genome's gene assignments is listed here.

[Reactions]
L-Glutamate <=> Ammonia + 2-Oxoglutarate. L-Glutamate + NADP+ + H2O <=> 2-Oxoglutarate + Ammonia + NADPH + H+ (R00248, EC 1.4.1.4). Catalysed by glutamate dehydrogenase (NADP+): gdhA (SM123_02155).
L-Glutamate => L-Glutamine. ATP + L-Glutamate + Ammonia <=> ADP + Orthophosphate + L-Glutamine (R00253, EC 6.3.1.2). Catalysed by glutamine synthetase: glnA (SM123_01870).
L-Glutamine => D-Glucosamine 6-phosphate. L-Glutamine + D-Fructose 6-phosphate <=> L-Glutamate + D-Glucosamine 6-phosphate (R00768, EC 2.6.1.16). Catalysed by glutamine---fructose-6-phosphate transaminase (isomerizing): glmS (SM123_09580).
L-Glutamine => 5-Phosphoribosylamine. 5-Phosphoribosylamine + Diphosphate + L-Glutamate <=> L-Glutamine + 5-Phospho-alpha-D-ribose 1-diphosphate + H2O (R01072, EC 2.4.2.14). Catalysed by amidophosphoribosyltransferase: purF (SM123_00590).
Pyruvate => L-Alanine. L-Alanine + NAD+ + H2O <=> Pyruvate + Ammonia + NADH + H+ (R00396, EC 1.4.1.1). Catalysed by alanine dehydrogenase: ald (SM123_03380).
L-Aspartate => L-Asparagine. ATP + L-Aspartate + Ammonia <=> AMP + Diphosphate + L-Asparagine (R00483, EC 6.3.1.1). Catalysed by aspartate--ammonia ligase: asnA (SM123_07995).
N6-(1,2-Dicarboxyethyl)-AMP => Fumarate. N6-(1,2-Dicarboxyethyl)-AMP <=> Fumarate + AMP (R01083, EC 4.3.2.2). Catalysed by adenylosuccinate lyase: purB (SM123_00535).
L-Aspartate => N-Carbamoyl-L-aspartate. Carbamoyl phosphate + L-Aspartate <=> Orthophosphate + N-Carbamoyl-L-aspartate (R01397, EC 2.1.3.2). Catalysed by aspartate carbamoyltransferase catalytic subunit: SM123_05285.

The pathway described above: Alanine, aspartate and glutamate metabolism - Streptococcus lingualis
KEGG pathway slin00250
Class: Metabolism > Amino acid metabolism
